# OGLUM01G14210 targets

Organism: Oryza glumaepatula
Source: PlantRegMap
Method: promoter scan with the factor's binding motif, no further support

Genes with the motif in their promoter (362):
OGLUM06G28100, OGLUM12G13190, OGLUM01G24610, OGLUM03G12090, OGLUM06G00560, OGLUM05G19740, OGLUM03G04970, OGLUM09G07350, OGLUM03G23580, OGLUM03G27800, OGLUM03G00500, OGLUM05G08480, OGLUM03G38730, OGLUM12G10830, OGLUM12G20820, OGLUM03G40520, OGLUM11G20510, OGLUM06G14270, OGLUM02G00770, OGLUM12G20810, OGLUM07G24590, OGLUM12G01710, OGLUM05G29090, OGLUM12G11840, OGLUM03G39470,
OGLUM08G11690, OGLUM06G12570, OGLUM11G09250, OGLUM03G31620, OGLUM08G20460, OGLUM04G26910, OGLUM06G24140, EPlOGLuG00000000146, OGLUM11G02020, OGLUM02G02080, OGLUM02G09430, OGLUM07G10890, OGLUM02G32830, OGLUM04G09980, OGLUM06G04910, OGLUM02G26940, OGLUM11G07430, OGLUM03G35590, OGLUM03G33010, OGLUM10G04750, OGLUM04G11230, OGLUM05G22530, OGLUM06G20650, OGLUM06G02490, OGLUM04G01930,
OGLUM05G27450, OGLUM10G12120, OGLUM03G12080, OGLUM12G13760, EPlOGLuG00000002089, OGLUM09G06880, OGLUM04G29320, OGLUM05G11630, OGLUM01G25460, EPlOGLuG00000001393, EPlOGLuG00000000723, OGLUM07G16570, OGLUM12G14910, OGLUM05G22840, OGLUM01G45820, OGLUM12G15500, OGLUM09G13380, OGLUM01G19850, OGLUM06G17000, OGLUM02G33290, OGLUM01G08100, OGLUM03G35970, OGLUM05G13030, EPlOGLuG00000003350, OGLUM09G06890,
OGLUM10G00380, OGLUM01G37400, OGLUM10G19100, OGLUM01G05880, OGLUM02G29760, OGLUM01G25750, OGLUM10G11880, OGLUM01G07090, OGLUM10G19090, OGLUM04G26810, OGLUM01G44730, OGLUM09G18200, OGLUM10G19670, OGLUM07G16560, EPlOGLuG00000000763, OGLUM08G16380, OGLUM06G04920, OGLUM12G02600, OGLUM08G23750, OGLUM08G22980, OGLUM01G18630, EPlOGLuG00000001905, OGLUM07G25740, OGLUM03G29770, OGLUM05G25270,
OGLUM05G09570, OGLUM06G02760, OGLUM01G31670, OGLUM09G06900, OGLUM07G13810, OGLUM06G11670, OGLUM02G11050, OGLUM02G38480, OGLUM09G05130, OGLUM11G08730, OGLUM02G25220, OGLUM07G26080, OGLUM09G02700, EPlOGLuG00000001528, OGLUM12G06730, OGLUM03G38580, OGLUM05G18260, OGLUM12G11560, OGLUM09G06870, OGLUM04G07410, EPlOGLuG00000002984, OGLUM12G05590, OGLUM12G11290, OGLUM01G06200, OGLUM02G06950,
OGLUM12G13850, OGLUM03G37010, OGLUM02G07710, OGLUM04G09820, OGLUM10G14990, OGLUM02G28860, OGLUM03G07650, OGLUM10G09330, OGLUM04G08910, OGLUM08G05040, OGLUM01G12570, OGLUM06G19120, OGLUM09G06930, OGLUM12G14920, OGLUM03G20710, OGLUM11G23090, OGLUM06G16820, OGLUM02G37520, OGLUM01G37440, OGLUM09G05980, OGLUM05G03720, OGLUM04G15260, OGLUM05G05960, OGLUM09G14990, OGLUM11G11910,
OGLUM03G24500, OGLUM04G26820, OGLUM07G02920, OGLUM08G15770, OGLUM07G21050, OGLUM10G15920, OGLUM09G16740, OGLUM08G11950, OGLUM02G37570, OGLUM11G18310, EPlOGLuG00000001227, OGLUM06G25350, OGLUM10G12470, OGLUM02G19840, OGLUM06G00780, OGLUM05G16780, OGLUM02G31970, EPlOGLuG00000002090, OGLUM01G09270, OGLUM11G07030, OGLUM09G20030, OGLUM09G06920, OGLUM04G21720, OGLUM05G23810, OGLUM03G26320,
OGLUM03G00090, OGLUM06G03870, OGLUM06G16630, OGLUM09G18810, OGLUM04G24940, OGLUM12G11230, OGLUM10G17450, OGLUM12G06290, OGLUM02G36130, OGLUM03G18180, OGLUM06G22650, OGLUM06G02750, OGLUM04G25080, OGLUM09G03510, OGLUM04G09370, OGLUM07G26190, OGLUM03G27080, OGLUM01G02120, OGLUM02G34030, OGLUM01G44130, OGLUM11G12670, OGLUM03G17480, OGLUM05G11530, OGLUM09G13390, OGLUM03G25830,
OGLUM06G10510, OGLUM04G19480, OGLUM10G09190, OGLUM08G04180, OGLUM05G04620, OGLUM01G21610, OGLUM01G40670, OGLUM03G18900, OGLUM06G10360, OGLUM04G14260, OGLUM02G27690, OGLUM07G20280, OGLUM01G06610, OGLUM02G32740, OGLUM01G20720, OGLUM03G25590, OGLUM02G27320, OGLUM06G28840, OGLUM06G19860, OGLUM03G29130, OGLUM03G09510, OGLUM01G38890, OGLUM09G06910, OGLUM05G19870, OGLUM09G05000,
OGLUM04G01950, OGLUM02G18910, OGLUM10G02620, OGLUM03G39800, OGLUM06G15310, OGLUM02G06170, OGLUM08G24650, OGLUM07G24420, OGLUM02G22640, OGLUM08G13210, OGLUM01G12780, OGLUM01G35720, OGLUM01G47420, OGLUM01G18010, OGLUM02G30140, OGLUM02G33110, EPlOGLuG00000000638, OGLUM08G08900, OGLUM03G21900, OGLUM12G04650, OGLUM06G06310, OGLUM04G15450, OGLUM06G16000, OGLUM11G22090, OGLUM01G14790,
OGLUM05G08010, OGLUM06G13660, OGLUM02G31790, OGLUM11G10860, OGLUM05G10030, OGLUM10G16830, OGLUM01G10860, OGLUM09G18480, OGLUM06G25800, OGLUM04G14930, OGLUM12G14410, OGLUM03G23760, OGLUM08G04210, OGLUM05G12210, OGLUM01G35420, OGLUM03G26990, OGLUM05G16940, OGLUM10G15330, OGLUM07G15810, OGLUM02G12010, OGLUM09G17700, OGLUM12G04890, OGLUM08G20920, OGLUM01G40660, OGLUM07G20460,
OGLUM09G13710, EPlOGLuG00000002902, OGLUM03G27500, OGLUM09G19180, OGLUM02G06440, OGLUM03G02180, OGLUM02G01790, OGLUM10G01550, OGLUM03G08010, OGLUM08G10940, OGLUM05G12360, OGLUM12G11220, OGLUM10G01680, OGLUM12G14700, OGLUM03G12500, OGLUM03G27760, OGLUM08G18720, OGLUM11G18140, EPlOGLuG00000001962, OGLUM12G16590, OGLUM07G12820, OGLUM02G30320, OGLUM05G01760, OGLUM07G08060, OGLUM09G13890,
OGLUM01G38830, OGLUM11G10530, OGLUM04G01960, OGLUM01G35040, EPlOGLuG00000000589, OGLUM05G01630, OGLUM06G01550, OGLUM11G14990, OGLUM05G07810, OGLUM07G00330, OGLUM03G20700, OGLUM04G23530, OGLUM05G00890, OGLUM04G09970, OGLUM05G17860, OGLUM02G21840, OGLUM01G37740, OGLUM03G01980, OGLUM04G30080, OGLUM01G48400, OGLUM02G19090, OGLUM11G22150, OGLUM11G21890, OGLUM05G03890, OGLUM10G15340,
OGLUM03G17840, OGLUM07G19390, OGLUM02G23470, OGLUM05G12600, OGLUM08G04570, OGLUM05G12120, OGLUM03G01890, OGLUM05G25280, OGLUM08G19710, OGLUM11G10870, OGLUM10G10940, OGLUM10G13140, OGLUM08G20900, EPlOGLuG00000000709, OGLUM08G15950, OGLUM08G11100, OGLUM03G23240, OGLUM09G11790, OGLUM03G09340, OGLUM06G13890, OGLUM08G25470, EPlOGLuG00000000564, OGLUM04G05230, OGLUM06G10580, OGLUM09G05470,
OGLUM04G14910, OGLUM11G18420, OGLUM11G07840, OGLUM10G05950, OGLUM09G13820, OGLUM01G03270, OGLUM07G24020, OGLUM05G25980, OGLUM01G00950, OGLUM11G12740, OGLUM06G08350, OGLUM06G03470
